Organism: Saccharum spontaneum
Source: MapMan bin assignment (PLAZA 5.0)

Genes assigned to this bin (3):
- Sspon.03G0015090-1A
- Sspon.03G0015090-2B
- Sspon.03G0015090-3C

MapMan bin: Protein translocation > chloroplast > thylakoid membrane Sec1 translocation system > component SecA1
Identifier: 23.1.5.1
Parent bin: Protein translocation > chloroplast > thylakoid membrane Sec1 translocation system
